A KEGG organism pathway
Organism: Yokenella regensburgei (Prokaryotes > Bacteria > Enterobacteria > Yokenella)
The steps and any description are KEGG's general ones. This genome's genes are matched to them by orthology.

[Reaction sequence 1]
Step 1: GTP => 2,5-Diamino-6-(5-phospho-D-ribosylamino)pyrimidin-4(3H)-one. GTP + 4 H2O <=> Formate + 2,5-Diamino-6-(5-phospho-D-ribosylamino)pyrimidin-4(3H)-one + 2 Orthophosphate (R00425, EC 3.5.4.25). Catalysed by GTP cyclohydrolase II: ribA (HEC60_04705).
Step 2: 2,5-Diamino-6-(5-phospho-D-ribosylamino)pyrimidin-4(3H)-one => 5-Amino-6-(5'-phosphoribosylamino)uracil. 2,5-Diamino-6-(5-phospho-D-ribosylamino)pyrimidin-4(3H)-one + H2O <=> 5-Amino-6-(5'-phosphoribosylamino)uracil + Ammonia (R03459, EC 3.5.4.26). Catalysed by diaminohydroxyphosphoribosylaminopyrimidine deaminase / 5-amino-6-(5-phosphoribosylamino)uracil reductase: ribD (HEC60_22905).
Step 3: 5-Amino-6-(5'-phosphoribosylamino)uracil => 5-Amino-6-(5'-phospho-D-ribitylamino)uracil. 5-Amino-6-(5'-phospho-D-ribitylamino)uracil + NADP+ <=> 5-Amino-6-(5'-phosphoribosylamino)uracil + NADPH + H+ (R03458, EC 1.1.1.193). Catalysed by diaminohydroxyphosphoribosylaminopyrimidine deaminase / 5-amino-6-(5-phosphoribosylamino)uracil reductase: ribD.
Step 4: 5-Amino-6-(5'-phospho-D-ribitylamino)uracil => 5-Amino-6-(1-D-ribitylamino)uracil. 5-Amino-6-(5'-phospho-D-ribitylamino)uracil + H2O <=> 5-Amino-6-(1-D-ribitylamino)uracil + Orthophosphate (R07280, EC 3.1.3.104). Catalysed by FMN hydrolase / 5-amino-6-(5-phospho-D-ribitylamino)uracil phosphatase: HEC60_01340; FMN hydrolase / 5-amino-6-(5-phospho-D-ribitylamino)uracil phosphatase: yigB (HEC60_18805).
Step 5: New starting compound: D-Ribulose 5-phosphate => L-3,4-Dihydroxybutan-2-one 4-phosphate. D-Ribulose 5-phosphate <=> L-3,4-Dihydroxybutan-2-one 4-phosphate + Formate (R07281, EC 4.1.99.12). Catalysed by 3,4-dihydroxy 2-butanone 4-phosphate synthase: ribB (HEC60_14705).
Step 6: 5-Amino-6-(1-D-ribitylamino)uracil + L-3,4-Dihydroxybutan-2-one 4-phosphate => 6,7-Dimethyl-8-(D-ribityl)lumazine. 5-Amino-6-(1-D-ribitylamino)uracil + L-3,4-Dihydroxybutan-2-one 4-phosphate <=> 6,7-Dimethyl-8-(D-ribityl)lumazine + 2 H2O + Orthophosphate (R04457, EC 2.5.1.78). Catalysed by 6,7-dimethyl-8-ribityllumazine synthase: ribE (HEC60_22910).
Step 7: 6,7-Dimethyl-8-(D-ribityl)lumazine => Riboflavin. 2 6,7-Dimethyl-8-(D-ribityl)lumazine <=> Riboflavin + 5-Amino-6-(1-D-ribitylamino)uracil (R00066, EC 2.5.1.9). Catalysed by riboflavin synthase: HEC60_06595.
Step 8: Riboflavin => FMN. ATP + Riboflavin <=> ADP + FMN (R00549, EC 2.7.1.26). Catalysed by riboflavin kinase / FMN adenylyltransferase: ribF (HEC60_21335).
Step 9: FMN => FAD. ATP + FMN <=> Diphosphate + FAD (R00161, EC 2.7.7.2). Catalysed by riboflavin kinase / FMN adenylyltransferase: ribF.

[Further reactions]
FMN => Riboflavin. FMN + H2O <=> Riboflavin + Orthophosphate (R00548, EC 3.1.3.102, 3.1.3.2). Catalysed by acid phosphatase (class B): aphA (HEC60_19400); acid phosphatase (class A): HEC60_04095; FMN hydrolase / 5-amino-6-(5-phospho-D-ribitylamino)uracil phosphatase: HEC60_01340; FMN hydrolase / 5-amino-6-(5-phospho-D-ribitylamino)uracil phosphatase: yigB.
Riboflavin => Reduced riboflavin. Reduced riboflavin + NADP+ <=> Riboflavin + NADPH + H+ (R05707, EC 1.5.1.41). Catalysed by NAD(P)H-flavin reductase: fre (HEC60_18945).
FMN => Reduced FMN. Reduced FMN + NAD+ <=> FMN + NADH + H+ (R05705, EC 1.5.1.36, 1.5.1.41). Catalysed by flavin reductase (NADH): HEC60_20780; NAD(P)H-flavin reductase: fre.
Dimethylallyl phosphate + Reduced FMN => Prenylated FMNH2. Dimethylallyl phosphate + Reduced FMN <=> Prenylated FMNH2 + Orthophosphate (R11225, EC 2.5.1.129). Catalysed by flavin prenyltransferase: HEC60_03615, HEC60_09295, HEC60_10945.
FMN => Reduced FMN. Reduced FMN + NADP+ <=> FMN + NADPH + H+ (R05706, EC 1.5.1.38). Catalysed by FMN reductase: ssuE (HEC60_01855).
Riboflavin => Reduced riboflavin. Reduced riboflavin + NAD+ <=> Riboflavin + NADH + H+ (R09750, EC 1.5.1.36, 1.5.1.41). Catalysed by flavin reductase (NADH): HEC60_20780; NAD(P)H-flavin reductase: fre.
FAD => FADH2. FADH2 + NAD+ <=> FAD + NADH + H+ (R09748, EC 1.5.1.36). Catalysed by flavin reductase (NADH): HEC60_20780.
Dimethylallyl diphosphate => Dimethylallyl phosphate. Dimethylallyl diphosphate + H2O <=> Dimethylallyl phosphate + Orthophosphate (R12896, EC 3.6.1.-). Catalysed by ADP-ribose diphosphatase: nudF (HEC60_14680); phosphatase NudJ: HEC60_03000.
Prenol => Dimethylallyl phosphate. Prenol + ATP <=> Dimethylallyl phosphate + ADP (R12897, EC 2.7.1.-). Catalysed by hydroxyethylthiazole kinase: thiM (HEC60_10120).

The pathway described above: Riboflavin metabolism - Yokenella regensburgei
KEGG pathway yre00740
Class: Metabolism > Metabolism of cofactors and vitamins

[Modules complete in this genome]
Riboflavin biosynthesis, plants and bacteria, GTP => riboflavin/FMN/FAD (M00125)
